Pathway: Selenocompound metabolism - Bacillus caldolyticus
KEGG pathway bcal00450
Organism: Bacillus caldolyticus (Prokaryotes > Bacteria > Bacilli > Geobacillus)
Genes are placed on KEGG's reference pathway by orthology. The organism may not use every step.
Class: Metabolism > Metabolism of other amino acids

[Reactions]
  L-Selenocysteine => L-Alanine + Hydrogen selenide. L-Selenocysteine + Reduced acceptor <=> Hydrogen selenide + L-Alanine + Acceptor (R03599, EC 4.4.1.16). Catalysed by cysteine desulfurase / selenocysteine lyase: CWI35_13045.
  Selenate => Adenylyl selenate. ATP + Selenate <=> Diphosphate + Adenylyl selenate (R04929, EC 2.7.7.4). Catalysed by sulfate adenylyltransferase: sat (CWI35_08005).
  L-Selenocysteine => L-Selenocystathionine. O-Phosphorylhomoserine + L-Selenocysteine <=> L-Selenocystathionine + Orthophosphate (R04944, EC 2.5.1.48). Catalysed by cystathionine gamma-synthase: CWI35_05865.
  L-Selenocystathionine => Selenohomocysteine. L-Selenocystathionine + H2O <=> Selenohomocysteine + Ammonia + Pyruvate (R04941, EC 4.4.1.13). Catalysed by cysteine-S-conjugate beta-lyase: CWI35_05860; cysteine-S-conjugate beta-lyase: CWI35_13465.
  Selenohomocysteine => L-Selenomethionine. Selenohomocysteine + 5-Methyltetrahydropteroyltri-L-glutamate <=> L-Selenomethionine + Tetrahydropteroyltri-L-glutamate (R09365, EC 2.1.1.13). Catalysed by 5-methyltetrahydrofolate--homocysteine methyltransferase: metH (CWI35_06570); methionine synthase / methylenetetrahydrofolate reductase (NADH): CWI35_06565.
  L-Selenomethionine => Selenomethionyl-tRNA(Met). ATP + L-Selenomethionine + tRNA(Met) <=> AMP + Diphosphate + Selenomethionyl-tRNA(Met) (R04773, EC 6.1.1.10). Catalysed by methionyl-tRNA synthetase: CWI35_10340.
  L-Selenocysteine => L-Selenocystathionine. O-Succinyl-L-homoserine + L-Selenocysteine <=> L-Selenocystathionine + Succinate (R04946, EC 2.5.1.48). Catalysed by cystathionine gamma-synthase: CWI35_05865.
  Selenite => Hydrogen selenide. Hydrogen selenide + 3 NADP+ + 3 H2O <=> Selenite + 3 NADPH + 5 H+ (R03596, EC 1.8.1.9). Catalysed by thioredoxin reductase (NADPH): trxB (CWI35_12620).
  Methylselenic acid => Methaneselenol. 2 NADPH + 2 H+ + Methylselenic acid <=> 2 NADP+ + 2 H2O + Methaneselenol (R09372, EC 1.8.1.9). Catalysed by thioredoxin reductase (NADPH): trxB.
